A KEGG organism pathway
Organism: Herbaspirillum huttiense (Prokaryotes > Bacteria > Betaproteobacteria > Herbaspirillum)
The steps and any description are KEGG's general ones. This genome's genes are matched to them by orthology.
Only part of this genome's gene assignments is listed here.

[Reactions]
Succinate + Quinone => Fumarate + Hydroquinone. Quinone + Succinate <=> Hydroquinone + Fumarate (R02164, EC 1.3.5.1). Catalysed by succinate dehydrogenase flavoprotein subunit: E2K99_15290; succinate dehydrogenase iron-sulfur subunit: E2K99_15285; succinate dehydrogenase cytochrome b subunit: sdhC (E2K99_15300); succinate dehydrogenase membrane anchor subunit: sdhD (E2K99_15295).
Ubiquinone + NADH + H+ => Ubiquinol + NAD+. Ubiquinone + NADH + H+ + 4 H+ <=> Ubiquinol + NAD+ + 4 H+ (R11945, EC 7.1.1.2). Catalysed by NADH-quinone oxidoreductase subunit A: E2K99_08940; NADH-quinone oxidoreductase subunit B: E2K99_08945; NADH-quinone oxidoreductase subunit C: E2K99_08950; NADH-quinone oxidoreductase subunit D: E2K99_08955; NADH-quinone oxidoreductase subunit E: nuoE (E2K99_08960); NADH-quinone oxidoreductase subunit F: nuoF (E2K99_08965); NADH-quinone oxidoreductase subunit G: E2K99_08970; NADH-quinone oxidoreductase subunit H: nuoH (E2K99_08975); NADH-quinone oxidoreductase subunit I: nuoI (E2K99_08980); NADH-quinone oxidoreductase subunit J: E2K99_08985; NADH-quinone oxidoreductase subunit K: nuoK (E2K99_08990); NADH-quinone oxidoreductase subunit L: nuoL (E2K99_08995); NADH-quinone oxidoreductase subunit M: E2K99_09000; NADH-quinone oxidoreductase subunit N: nuoN (E2K99_09005).

[Other genes on the map]
ccoN (E2K99_16445): cytochrome-c oxidase, cbb3-type subunit I [K00404; EC 7.1.1.9]
ccoO (E2K99_16440): cytochrome c oxidase cbb3-type subunit II [K00405]
ccoP (E2K99_16430): cytochrome c oxidase cbb3-type subunit III [K00406]
petA (E2K99_21130): ubiquinol-cytochrome c reductase iron-sulfur subunit [K00411; EC 7.1.1.8]
E2K99_21120: cytochrome c1 [K00413]
cydX (E2K99_15725): cytochrome bd-I oxidase subunit CydX [K00424; EC 7.1.1.7]
E2K99_15715: cytochrome bd-I ubiquinol oxidase subunit CydA [K00425; EC 7.1.1.7]
cydB (E2K99_15720): cytochrome d ubiquinol oxidase subunit II [K00426; EC 7.1.1.7]
ppk1 (E2K99_06135): polyphosphate kinase 1 [K00937; EC 2.7.4.1]
E2K99_14960: inorganic diphosphatase [K01507; EC 3.6.1.1]
atpB (E2K99_22540): F-type H+-transporting ATPase subunit a [K02108]
atpE (E2K99_22535): F-type H+-transporting ATPase subunit c [K02110]
E2K99_22520: F0F1 ATP synthase subunit alpha [K02111; EC 7.1.2.2, 7.2.2.1]
atpD (E2K99_22510): F0F1 ATP synthase subunit beta [K02112; EC 7.1.2.2, 7.2.2.1]
atpG (E2K99_22515): F-type H+-transporting ATPase subunit gamma [K02115]
E2K99_21500: protoheme IX farnesyltransferase [K02257; EC 2.5.1.141]
E2K99_21505: heme A synthase [K02259; EC 1.17.99.9]
ctaD (E2K99_21540): cytochrome c oxidase subunit I [K02274; EC 7.1.1.9]
coxB (E2K99_21545): cytochrome c oxidase subunit II [K02275; EC 7.1.1.9]
E2K99_21525: cytochrome c oxidase subunit 3 [K02276; EC 7.1.1.9]
cyoA (E2K99_12995): ubiquinol oxidase subunit II [K02297; EC 7.1.1.3]
cyoB (E2K99_12990): cytochrome o ubiquinol oxidase subunit I [K02298; EC 7.1.1.3]
cyoC (E2K99_12985): cytochrome o ubiquinol oxidase subunit III [K02299]
cyoD (E2K99_12980): cytochrome o ubiquinol oxidase subunit IV [K02300]
E2K99_08880: NAD(P)\/FAD-dependent oxidoreductase [K03885; EC 1.6.5.9]
ppk2 (E2K99_19385): polyphosphate kinase 2 [K22468; EC 2.7.4.34]

The pathway described above: Oxidative phosphorylation - Herbaspirillum huttiense
KEGG pathway hhf00190
Class: Metabolism > Energy metabolism

[Modules complete in this genome]
Cytochrome c oxidase, cbb3-type (M00156)
Cytochrome bd ubiquinol oxidase (M00153)
NADH:quinone oxidoreductase, prokaryotes (M00144)
Succinate dehydrogenase, prokaryotes (M00149)
Cytochrome bc1 complex respiratory unit (M00151)
Cytochrome c oxidase, prokaryotes (M00155)
Cytochrome o ubiquinol oxidase (M00417)
F-type ATPase, prokaryotes and chloroplasts (M00157)
